Organism: Halopseudomonas pachastrellae. Proteins placed by automatic annotation (unreviewed entries).

Member: dTDP-4-dehydrorhamnose 3,5-epimerase (EC 5.1.3.13). Genes: BXT89_00420 (A0A1S8DN59)
  dTDP-4-dehydro-6-deoxy-alpha-D-glucose = dTDP-4-dehydro-beta-L-rhamnose [RHEA:16969]
Member: dTDP-4-dehydrorhamnose reductase (EC 1.1.1.133). Genes: BXT89_15635 (A0A1S8DBT5), BXT89_00425 (A0A1S8DK46)
  dTDP-beta-L-rhamnose + NADP(+) = dTDP-4-dehydro-beta-L-rhamnose + NADPH + H(+) [RHEA:21796]

Pathway: dTDP-L-rhamnose biosynthesis (carbohydrate biosynthesis) in Halopseudomonas pachastrellae.
